Aminoacyl-tRNA biosynthesis - Clostridium cochlearium
KEGG pathway ccoh00970
Organism: Clostridium cochlearium (Prokaryotes > Bacteria > Clostridia > Clostridium)
Projected from a reference pathway through KEGG orthologs, so not all of it need apply to this organism.
Class: Genetic Information Processing > Translation

Reactions
  L-Tyrosine => L-Tyrosyl-tRNA(Tyr). ATP + L-Tyrosine + tRNA(Tyr) <=> AMP + Diphosphate + L-Tyrosyl-tRNA(Tyr) (R02918, EC 6.1.1.1). Catalysed by tyrosyl-tRNA synthetase: tyrS (SAMEA4530647_2148).
  L-Alanine => L-Alanyl-tRNA. ATP + L-Alanine + tRNA(Ala) <=> AMP + Diphosphate + L-Alanyl-tRNA (R03038, EC 6.1.1.7). Catalysed by alanyl-tRNA synthetase: alaS (SAMEA4530647_0879).
  L-Arginine => L-Arginyl-tRNA(Arg). ATP + L-Arginine + tRNA(Arg) <=> AMP + Diphosphate + L-Arginyl-tRNA(Arg) (R03646, EC 6.1.1.19). Catalysed by arginyl-tRNA synthetase: argS (SAMEA4530647_0769).
  L-Asparagine => L-Asparaginyl-tRNA(Asn). ATP + L-Asparagine + tRNA(Asn) <=> AMP + Diphosphate + L-Asparaginyl-tRNA(Asn) (R03648, EC 6.1.1.22). Catalysed by asparaginyl-tRNA synthetase: asnC_2 (SAMEA4530647_2424).
  L-Asparaginyl-tRNA(Asn) => L-Aspartyl-tRNA(Asn). L-Asparaginyl-tRNA(Asn) + L-Glutamate + Orthophosphate + ADP <=> L-Aspartyl-tRNA(Asn) + L-Glutamine + ATP + H2O (R04212, EC 6.3.5.6). Catalysed by aspartyl-tRNA(Asn)/glutamyl-tRNA(Gln) amidotransferase subunit A: gatA (SAMEA4530647_2082); aspartyl-tRNA(Asn)/glutamyl-tRNA(Gln) amidotransferase subunit B: gatB (SAMEA4530647_2081); aspartyl-tRNA(Asn)/glutamyl-tRNA(Gln) amidotransferase subunit C: gatC (SAMEA4530647_2083).
  L-Cysteine => L-Cysteinyl-tRNA(Cys). ATP + L-Cysteine + tRNA(Cys) <=> AMP + Diphosphate + L-Cysteinyl-tRNA(Cys) (R03650, EC 6.1.1.16). Catalysed by cysteinyl-tRNA synthetase: cysS (SAMEA4530647_2324).
  Glutaminyl-tRNA => L-Glutamyl-tRNA(Gln). Glutaminyl-tRNA + L-Glutamate + Orthophosphate + ADP <=> L-Glutamyl-tRNA(Gln) + L-Glutamine + ATP + H2O (R03905, EC 6.3.5.7). Catalysed by aspartyl-tRNA(Asn)/glutamyl-tRNA(Gln) amidotransferase subunit A: gatA; aspartyl-tRNA(Asn)/glutamyl-tRNA(Gln) amidotransferase subunit B: gatB; aspartyl-tRNA(Asn)/glutamyl-tRNA(Gln) amidotransferase subunit C: gatC.
  Glycine => Glycyl-tRNA(Gly). ATP + Glycine + tRNA(Gly) <=> AMP + Diphosphate + Glycyl-tRNA(Gly) (R03654, EC 6.1.1.14). Catalysed by glycyl-tRNA synthetase: glyQS (SAMEA4530647_2353).
  L-Histidine => L-Histidyl-tRNA(His). ATP + L-Histidine + tRNA(His) <=> AMP + Diphosphate + L-Histidyl-tRNA(His) (R03655, EC 6.1.1.21). Catalysed by histidyl-tRNA synthetase: hisS (SAMEA4530647_1718).
  L-Isoleucine => L-Isoleucyl-tRNA(Ile). ATP + L-Isoleucine + tRNA(Ile) <=> AMP + Diphosphate + L-Isoleucyl-tRNA(Ile) (R03656, EC 6.1.1.5). Catalysed by isoleucyl-tRNA synthetase: ileS (SAMEA4530647_0122).
  L-Leucine => L-Leucyl-tRNA. ATP + L-Leucine + tRNA(Leu) <=> AMP + Diphosphate + L-Leucyl-tRNA (R03657, EC 6.1.1.4). Catalysed by leucyl-tRNA synthetase: leuS (SAMEA4530647_0200).
  L-Lysine => L-Lysyl-tRNA. ATP + L-Lysine + tRNA(Lys) <=> AMP + Diphosphate + L-Lysyl-tRNA (R03658, EC 6.1.1.6). Catalysed by lysyl-tRNA synthetase, class II: lysS (SAMEA4530647_2356).
  L-Methionine => L-Methionyl-tRNA. ATP + L-Methionine + tRNA(Met) <=> AMP + Diphosphate + L-Methionyl-tRNA (R03659, EC 6.1.1.10). Catalysed by methionyl-tRNA synthetase: metG (SAMEA4530647_0102).
  L-Methionyl-tRNA + 10-Formyltetrahydrofolate <=> Tetrahydrofolate + N-Formylmethionyl-tRNA (R03940, EC 2.1.2.9). Catalysed by methionyl-tRNA formyltransferase: fmt (SAMEA4530647_1033).
  L-Phenylalanine => L-Phenylalanyl-tRNA(Phe). ATP + L-Phenylalanine + tRNA(Phe) <=> AMP + Diphosphate + L-Phenylalanyl-tRNA(Phe) (R03660, EC 6.1.1.20). Catalysed by phenylalanyl-tRNA synthetase alpha chain: pheS (SAMEA4530647_1945); phenylalanyl-tRNA synthetase beta chain: pheT (SAMEA4530647_1944).
  L-Proline => L-Prolyl-tRNA(Pro). ATP + L-Proline + tRNA(Pro) <=> AMP + Diphosphate + L-Prolyl-tRNA(Pro) (R03661, EC 6.1.1.15). Catalysed by prolyl-tRNA synthetase: proS (SAMEA4530647_2326).
  L-Serine => L-Seryl-tRNA(Ser). ATP + L-Serine + tRNA(Ser) <=> AMP + Diphosphate + L-Seryl-tRNA(Ser) (R03662, EC 6.1.1.11). Catalysed by seryl-tRNA synthetase: serS (SAMEA4530647_0020).
  L-Threonine => L-Threonyl-tRNA(Thr). ATP + L-Threonine + tRNA(Thr) <=> AMP + Diphosphate + L-Threonyl-tRNA(Thr) (R03663, EC 6.1.1.3). Catalysed by threonyl-tRNA synthetase: thrS (SAMEA4530647_1954).
  L-Tryptophan => L-Tryptophanyl-tRNA(Trp). ATP + L-Tryptophan + tRNA(Trp) <=> AMP + Diphosphate + L-Tryptophanyl-tRNA(Trp) (R03664, EC 6.1.1.2). Catalysed by tryptophanyl-tRNA synthetase: trpS (SAMEA4530647_2157).
  L-Valine => L-Valyl-tRNA(Val). ATP + L-Valine + tRNA(Val) <=> AMP + Diphosphate + L-Valyl-tRNA(Val) (R03665, EC 6.1.1.9). Catalysed by valyl-tRNA synthetase: valS (SAMEA4530647_1977).
  L-Aspartate => L-Aspartyl-tRNA(Asp). tRNA(Asp) + L-Aspartate + ATP <=> L-Aspartyl-tRNA(Asp) + Diphosphate + AMP (R05577, EC 6.1.1.12). Catalysed by aspartyl-tRNA synthetase: aspS (SAMEA4530647_1882).
  L-Glutamate => L-Glutamyl-tRNA(Glu). tRNA(Glu) + L-Glutamate + ATP <=> L-Glutamyl-tRNA(Glu) + Diphosphate + AMP (R05578, EC 6.1.1.17). Catalysed by glutamyl-tRNA synthetase: gltX (SAMEA4530647_0783).
  L-Serine => L-Seryl-tRNA(Sec). ATP + L-Serine + tRNA(Sec) <=> AMP + Diphosphate + L-Seryl-tRNA(Sec) (R08218, EC 6.1.1.11). Catalysed by seryl-tRNA synthetase: serS.

Other genes on the map
  SAMEA4530647_0012: tRNA-Ala [K14218]
  SAMEA4530647_0441: tRNA-Ala [K14218]
  SAMEA4530647_2347: tRNA-Ala [K14218]
  SAMEA4530647_2074: tRNA-Arg [K14219]
  SAMEA4530647_0023: tRNA-Arg [K14219]
  SAMEA4530647_0029: tRNA-Arg [K14219]
  SAMEA4530647_2055: tRNA-Arg [K14219]
  SAMEA4530647_2063: tRNA-Arg [K14219]
  SAMEA4530647_2067: tRNA-Arg [K14219]
  SAMEA4530647_0445: tRNA-Asn [K14220]
  SAMEA4530647_2342: tRNA-Asn [K14220]
  SAMEA4530647_2355: tRNA-Asn [K14220]
  SAMEA4530647_2446: tRNA-Asp [K14221]
  SAMEA4530647_2449: tRNA-Asp [K14221]
  SAMEA4530647_0070: tRNA-Cys [K14222]
  SAMEA4530647_1958: tRNA-Cys [K14222]
  SAMEA4530647_2060: tRNA-Gln [K14223]
  SAMEA4530647_2072: tRNA-Gln [K14223]
  SAMEA4530647_0202: tRNA-Gln [K14223]
  SAMEA4530647_2448: tRNA-Glu [K14224]
  SAMEA4530647_2451: tRNA-Glu [K14224]
  SAMEA4530647_0582: tRNA-Glu [K14224]
  SAMEA4530647_1959: tRNA-Gly [K14225]
  SAMEA4530647_2057: tRNA-Gly [K14225]
  SAMEA4530647_2069: tRNA-Gly [K14225]
  SAMEA4530647_2056: tRNA-Gly [K14225]
  SAMEA4530647_2064: tRNA-Gly [K14225]
  SAMEA4530647_2068: tRNA-Gly [K14225]
  SAMEA4530647_2075: tRNA-Gly [K14225]
  SAMEA4530647_2061: tRNA-His [K14226]
  SAMEA4530647_2073: tRNA-His [K14226]
  SAMEA4530647_0442: tRNA-Ile [K14227]
  SAMEA4530647_2345: tRNA-Ile [K14227]
  SAMEA4530647_2365: tRNA-Leu [K14228]
  SAMEA4530647_2368: tRNA-Leu [K14228]
  SAMEA4530647_2058: tRNA-Leu [K14228]
  SAMEA4530647_2070: tRNA-Leu [K14228]
  SAMEA4530647_1870: tRNA-Leu [K14228]
  SAMEA4530647_0055: tRNA-Lys [K14229]
  SAMEA4530647_2066: tRNA-Lys [K14229]
  SAMEA4530647_2062: tRNA-Lys [K14229]
  SAMEA4530647_2059: tRNA-Lys [K14229]
  SAMEA4530647_2071: tRNA-Lys [K14229]
  SAMEA4530647_0011: tRNA-Met [K14230]
  SAMEA4530647_2348: tRNA-Met [K14230]
  SAMEA4530647_2364: tRNA-Met [K14230]
  SAMEA4530647_2366: tRNA-Met [K14230]
  SAMEA4530647_2367: tRNA-Met [K14230]
  SAMEA4530647_0063: tRNA-Phe [K14231]
  SAMEA4530647_0067: tRNA-Phe [K14231]
  SAMEA4530647_1960: tRNA-Phe [K14231]
  SAMEA4530647_2065: tRNA-Pro [K14232]
  SAMEA4530647_2076: tRNA-Pro [K14232]
  SAMEA4530647_0920: tRNA-Pro [K14232]
  SAMEA4530647_0021: tRNA-Ser [K14233]
  SAMEA4530647_0034: tRNA-Ser [K14233]
  SAMEA4530647_0022: tRNA-Ser [K14233]
  SAMEA4530647_0031: tRNA-Ser [K14233]
  SAMEA4530647_0178: tRNA-Thr [K14234]
  SAMEA4530647_0180: tRNA-Thr [K14234]
  SAMEA4530647_2445: tRNA-Thr [K14234]
  SAMEA4530647_2318: tRNA-Thr [K14234]
  SAMEA4530647_2140: tRNA-Trp [K14235]
  SAMEA4530647_0179: tRNA-Tyr [K14236]
  SAMEA4530647_0181: tRNA-Tyr [K14236]
  SAMEA4530647_2447: tRNA-Val [K14237]
  SAMEA4530647_2450: tRNA-Val [K14237]
